Organism: Pseudomonas duriflava. Proteins placed by automatic annotation (unreviewed entries).

Sub-pathway: (S)-tetrahydrodipicolinate from L-aspartate
Step 1 of 4: aspartate kinase (EC 2.7.2.4). Genes: IQ22_02915 (A0A562QAM8)
  L-aspartate + ATP = 4-phospho-L-aspartate + ADP [RHEA:23776]
Step 2 of 4: aspartate-semialdehyde dehydrogenase (EC 1.2.1.11). Genes: asd (IQ22_02927, A0A562Q8K0)
  L-aspartate 4-semialdehyde + phosphate + NADP(+) = 4-phospho-L-aspartate + NADPH + H(+) [RHEA:24284]
Step 3 of 4: 4-hydroxy-tetrahydrodipicolinate synthase (EC 4.3.3.7). Genes: dapA (IQ22_00325, A0A562QPD1)
  L-aspartate 4-semialdehyde + pyruvate = (2S,4S)-4-hydroxy-2,3,4,5-tetrahydrodipicolinate + H2O + H(+) [RHEA:34171]
Step 4 of 4: 4-hydroxy-tetrahydrodipicolinate reductase (EC 1.17.1.8). Genes: dapB (IQ22_03764, A0A562Q2J0)
  (S)-2,3,4,5-tetrahydrodipicolinate + NADP(+) + H2O = (2S,4S)-4-hydroxy-2,3,4,5-tetrahydrodipicolinate + NADPH + H(+) [RHEA:35331]
  (S)-2,3,4,5-tetrahydrodipicolinate + NAD(+) + H2O = (2S,4S)-4-hydroxy-2,3,4,5-tetrahydrodipicolinate + NADH + H(+) [RHEA:35323]

Sub-pathway: LL-2,6-diaminopimelate from (S)-tetrahydrodipicolinate (succinylase route)
Step 1 of 3: 2,3,4,5-tetrahydropyridine-2,6-dicarboxylate N-succinyltransferase (EC 2.3.1.117). Genes: dapD (IQ22_01396, A0A562QFF3)
  (S)-2,3,4,5-tetrahydrodipicolinate + succinyl-CoA + H2O = (S)-2-succinylamino-6-oxoheptanedioate + CoA [RHEA:17325]
Step 3 of 3: succinyl-diaminopimelate desuccinylase (EC 3.5.1.18). Genes: dapE (IQ22_00440, A0A562QPP6)
  N-succinyl-(2S,6S)-2,6-diaminopimelate + H2O = (2S,6S)-2,6-diaminopimelate + succinate [RHEA:22608]

Sub-pathway: DL-2,6-diaminopimelate from LL-2,6-diaminopimelate
Step 1 of 1: diaminopimelate epimerase (EC 5.1.1.7). Genes: dapF (IQ22_00744, A0A562QL98)
  (2S,6S)-2,6-diaminopimelate = meso-2,6-diaminopimelate [RHEA:15393]

Sub-pathway: L-lysine from DL-2,6-diaminopimelate
Step 1 of 1: diaminopimelate decarboxylase (EC 4.1.1.20). Genes: lysA (IQ22_00743, A0A562QN90)
  meso-2,6-diaminopimelate + H(+) = L-lysine + CO2 [RHEA:15101]

Pathway: L-lysine biosynthesis via DAP pathway (amino-acid biosynthesis) in Pseudomonas duriflava.
